Organism: Oryza sativa Japonica Group

Receptors in cell-cell communication lists:
- C7IXQ3: listed by PlantPhoneDB; from orthologs
- C7J409: listed by PlantPhoneDB; from orthologs
- C7J9G0: listed by PlantPhoneDB; from orthologs
- C7J9K5: listed by PlantPhoneDB; from orthologs
- Os01g0158600: listed by PlantPhoneDB; from orthologs
- Os01g0160200: listed by PlantPhoneDB; from orthologs
- Os01g0163000: listed by PlantPhoneDB; from orthologs
- Os01g0364100: listed by PlantPhoneDB; from orthologs
- Os02g0111600: listed by PlantPhoneDB; from orthologs
- Os04g0349700: listed by PlantPhoneDB; from orthologs
- Os04g0480500: listed by PlantPhoneDB; from orthologs
- Os06g0170100: listed by PlantPhoneDB; from orthologs
- Os06g0705200: listed by PlantPhoneDB; from orthologs
- Os12g0211500: listed by PlantPhoneDB; from orthologs
- Os12g0222900: listed by PlantPhoneDB; from orthologs
- Q0J111: listed by PlantPhoneDB; from orthologs
- Q0JQH1: listed by PlantPhoneDB; from orthologs
- Q0JQY4: listed by PlantPhoneDB; from orthologs
- Q2QVT8: listed by PlantPhoneDB; from orthologs
- Q5VR20: listed by PlantPhoneDB; from orthologs
- Q5VSC1: listed by PlantPhoneDB; from orthologs
- Q5Z8A9: listed by PlantPhoneDB; from orthologs
- Q5Z8U0: listed by PlantPhoneDB; from orthologs
- Q5ZCM3: listed by PlantPhoneDB; from orthologs
- Q5ZEK5: listed by PlantPhoneDB; from orthologs
- Q6K1S9: listed by PlantPhoneDB; from orthologs
- Q6K4J3: listed by PlantPhoneDB; from orthologs
- Q6Z8Y6: listed by PlantPhoneDB; from orthologs
- Q7XKS4: listed by PlantPhoneDB; from orthologs
- Q7XKV8: listed by PlantPhoneDB; from orthologs
- Q8LJN7: listed by PlantPhoneDB; from orthologs
- Q9LGK8: listed by PlantPhoneDB; from orthologs
- Q9LGL4: listed by PlantPhoneDB; from orthologs
- Q9LGN1: listed by PlantPhoneDB; from orthologs

Ligand: Q8S5X7